Hydrogen sulfide biosynthesis in Asparagus officinalis

Class: Sulfur metabolism. Proteins placed by automatic annotation (unreviewed entries).

Sub-pathway: sulfite from sulfate
Step 2 of 3: adenylyl-sulfate kinase (EC 2.7.1.25). Genes: A4U43_UnF6020 (A0A1R3L6J5)
  adenosine 5'-phosphosulfate + ATP = 3'-phosphoadenylyl sulfate + ADP + H(+) [RHEA:24152]
